Histidine metabolism - Parascardovia denticolens
KEGG pathway pdo00340
Organism: Parascardovia denticolens (Prokaryotes > Bacteria > Actinomycetota > Parascardovia)
Derived from the reference map by orthology, which does not show that the pathway is active here.
Class: Metabolism > Amino acid metabolism

Reactions:
3-(Imidazol-4-yl)-2-oxopropyl phosphate <=> L-Histidinol phosphate. L-Histidinol phosphate + 2-Oxoglutarate <=> 3-(Imidazol-4-yl)-2-oxopropyl phosphate + L-Glutamate (R03243, EC 2.6.1.9). Catalysed by histidinol-phosphate aminotransferase: PSDT_1243.
L-Glutamate + L-Cysteine => gamma-L-Glutamyl-L-cysteine. ATP + L-Glutamate + L-Cysteine <=> ADP + Orthophosphate + gamma-L-Glutamyl-L-cysteine (R00894, EC 6.3.2.2). Catalysed by glutamate---cysteine ligase: PSDT_0418.
